# Starch and sucrose metabolism - Candidatus Enterococcus lowellii DIV2402
KEGG pathway elow00500
Organism: Candidatus Enterococcus lowellii DIV2402 (Prokaryotes > Bacteria > Bacilli > Lactobacillales)
The steps and any description are KEGG's general ones. This genome's genes are matched to them by orthology.
Only part of this genome's gene assignments is listed here.
Class: Metabolism > Carbohydrate metabolism

Reactions
* Cellobiose => 6-Phospho-beta-D-glucosyl-(1,4)-D-glucose. Protein N(pi)-phospho-L-histidine + Cellobiose <=> Protein histidine + 6-Phospho-beta-D-glucosyl-(1,4)-D-glucose (R11172, EC 2.7.1.205). Catalysed by cellobiose PTS system EIIB component: DOK78_001438, DOK78_001442.
